Methionine Metabolism in Pacificibacter marinus DSM 25228
Subsystem of EMBL GEMs Pacificibacter marinus DSM 25228, a genome-scale metabolic model of Pacificibacter marinus DSM 25228. It holds 17 reactions and 12 genes.
The model file names no subsystems; reactions are grouped by the subsystem or pathway that their identifiers have in BiGG, VMH, KEGG or MetaCyc, so a group may be only a fragment of its pathway.

1. Cytosine 5 methyltransferase (CYTOM), EC 2.1.1.37
   S-Adenosyl-L-methionine + Cytosine <=> S-Adenosyl-L-homocysteine + H+ + 5-Methylcytosine  (cytosol)

2. Adenosylhomocysteinase (AHCi), EC 3.3.1.1
   S-Adenosyl-L-homocysteine + H2O <=> Adenosine + L-Homocysteine  (cytosol)
   Genes: WP_085849705.1

3. Methionine synthase (METS), EC 2.1.1.13
   5-Methyltetrahydrofolate + L-Homocysteine => H+ + L-Methionine + 5,6,7,8-Tetrahydrofolate  (cytosol)
   Genes: WP_085847832.1 or WP_085849888.1

4. Methionine g lyase (METGL), EC 4.4.1.11
   H2O + L-Methionine => 2-Oxobutanoate + Ammonium + Methanethiol  (cytosol)
   Genes: WP_085847651.1

5. Methionine oxidation (spontaneous) (METOX1s)
   Hydrogen peroxide + L-Methionine => H2O + L-Methionine Sulfoxide  (cytosol)
   Genes: none (spontaneous)

6. L-methionine-S-oxide reductase (METSOXR1), EC 1.8.4.14
   L-Methionine Sulfoxide + Reduced thioredoxin => H2O + L-Methionine + Oxidized thioredoxin  (cytosol)
   Genes: (WP_085847563.1 and WP_085848723.1) or (WP_085847563.1 and WP_085849716.1) or (WP_085847563.1 and WP_085850280.1)

7. Methionine oxidation 2 (spontaneous) (METOX2s)
   Hydrogen peroxide + L-Methionine => H2O + L-methionine-R-sulfoxide  (cytosol)
   Genes: none (spontaneous)

8. L-methionine-R-sulfoxide reductase (METSOXR2), EC 1.8.4.14
   L-methionine-R-sulfoxide + Reduced thioredoxin => H2O + L-Methionine + Oxidized thioredoxin  (cytosol)
   Genes: (WP_085847968.1 and WP_085848723.1) or (WP_085847968.1 and WP_085849716.1) or (WP_085847968.1 and WP_085850280.1)

9. Homoserine O trans acetylase (HSERTA), EC 2.3.1.31
   Acetyl-CoA + L-Homoserine <=> CoA + O Acetyl L homoserine  (cytosol)
   Genes: WP_085847491.1 or WP_085849493.1

10. O acetylhomoserine  thiol  lyase (AHSERL2), EC 2.5.1.49
   Hydrogen sulfide + O Acetyl L homoserine => Acetate + H+ + L-Homocysteine  (cytosol)
   Genes: WP_085847491.1 or WP_085847651.1

11. Metb1 (METB1), EC 2.5.1.48
   L-Cysteine + O Acetyl L homoserine => Acetate + L-Cystathionine + H+  (cytosol)
   Genes: WP_085847651.1

12. Cystathionine g lyase (CYSTGL), EC 4.4.1.1
   L-Cystathionine + H2O => 2-Oxobutanoate + L-Cysteine + Ammonium  (cytosol)
   Genes: WP_085847651.1

13. O-succinylhomoserine lyase (L-cysteine) (SHSL1), EC 2.5.1.48
   L-Cysteine + O-Succinyl-L-homoserine => L-Cystathionine + H+ + Succinate  (cytosol)
   Genes: WP_085847491.1 or WP_085847651.1

14. Cystathionine b-lyase (CYSTL), EC 4.4.1.8
   L-Cystathionine + H2O => L-Homocysteine + Ammonium + Pyruvate  (cytosol)
   Genes: WP_085847491.1 or WP_085848153.1

15. Homoserine O-succinyltransferase (HSST), EC 2.3.1.46
   L-Homoserine + Succinyl-CoA => CoA + O-Succinyl-L-homoserine  (cytosol)
   Genes: WP_085849493.1

16. O-succinylhomoserine lyase (H2S) (SHSL2r), EC 2.5.1.48
   Hydrogen sulfide + O-Succinyl-L-homoserine => H+ + L-Homocysteine + Succinate  (cytosol)
   Genes: WP_085847491.1 or WP_085847651.1

17. O succinylhomoserine lyase  elimination   reversible (SHSL4r), EC 4.2.99.9
   H2O + O-Succinyl-L-homoserine => 2-Oxobutanoate + H+ + Ammonium + Succinate  (cytosol)
   Genes: WP_085847651.1